Organism: Rhizobium skierniewicense. Proteins placed by automatic annotation (unreviewed entries).

Member: acyl phosphate:glycerol-3-phosphate acyltransferase (EC 2.3.1.275). Genes: plsY (GGQ73_004339, A0A7W6CDD5)
  an acyl phosphate + sn-glycerol 3-phosphate = a 1-acyl-sn-glycero-3-phosphate + phosphate [RHEA:34075]
Member: phosphate acyltransferase (EC 2.3.1.274). Genes: plsX (GGQ73_001792, A0A7W6C9V7)
  a fatty acyl-[ACP] + phosphate = an acyl phosphate + holo-[ACP] [RHEA:42292]

Pathway: phospholipid metabolism (lipid metabolism) in Rhizobium skierniewicense.
